EMBL GEMs Dubosiella newyorkensis NYU BL A4: genome-scale metabolic model of Dubosiella newyorkensis NYU BL A4
Built automatically with CarveMe from the RefSeq genome (Machado et al. 2018, PMID 30192979).

The model has 958 reactions, 771 metabolites and 454 genes. Metabolites by compartment: cytosol 571, extracellular space 104, periplasm 96.
The model file names no subsystems; reactions are grouped by the subsystem or pathway that their identifiers have in BiGG, VMH, KEGG or MetaCyc, so a group may be only a fragment of its pathway.

Subsystems (reactions, genes):
- Exchange and demand reactions: 107, 0
- Cofactor and Prosthetic Group Biosynthesis: 79, 53
- Alternate Carbon Metabolism: 70, 63
- Transport, Inner Membrane: 64, 22
- Transport: 59, 42
- Glycerophospholipid metabolism: 56, 9
- Nucleotide Salvage Pathway: 47, 26
- Cell Envelope Biosynthesis: 39, 30
- Membrane Lipid Metabolism: 27, 3
- Transport, extracellular: 27, 5
- Inorganic Ion Transport and Metabolism: 26, 8
- Tyrosine, Tryptophan, and Phenylalanine Metabolism: 22, 22
- Transport, Outer Membrane Porin: 21, 1
- Purine and Pyrimidine Biosynthesis: 21, 21
- Glycolysis / Gluconeogenesis: 19, 28
- Methionine Metabolism: 16, 12
- Arginine and proline metabolism: 15, 13
- Valine, leucine, and isoleucine metabolism: 15, 12
- Reactions with no subsystem: 14, 12
- Threonine and Lysine Metabolism: 13, 13
- Histidine metabolism: 10, 12
- Cysteine Metabolism: 9, 10
- Pentose phosphate pathway: 9, 11
- Glycine and Serine Metabolism: 8, 7
- Folate Metabolism: 8, 6
- Alanine and Aspartate Metabolism: 7, 10
- Carbohydrates and related molecules: 7, 5
- Galactose metabolism: 6, 4
- Pyruvate metabolism: 6, 10
- Amino acids and related molecules: 6, 4
- Glutamate metabolism: 6, 6
- Nucleotides and nucleic acids: 6, 2
- Transport, Outer Membrane: 5, 1
- Citric Acid Cycle: 5, 3
- Lipids: 4, 1
- Murein Recycling: 4, 1
- Nitrogen metabolism: 4, 1
- Oxidative Phosphorylation: 4, 5
- Aromatic Compounds Degradation, B Ketoadipate pathway: 4, 1
- Lysine biosynthesis: 3, 2
- Starch and sucrose metabolism: 3, 5
- Butanoate metabolism: 3, 1
- Folate biosynthesis: 3, 0
- Glyoxylate Metabolism: 3, 2
- Murein Biosynthesis: 3, 4
- Anaplerotic Reactions: 3, 2
- Fatty Acid Degradation: 2, 1
- Nucleotide Metabolism: 2, 2
- ATP-driven transport: 2, 8
- Aromatic Compound degradation: 2, 0
- Pyrimidine metabolism: 2, 1
- Polyprenyl Metabolism: 2, 1
- Fructose and mannose metabolism: 2, 1
- Glucan Metabolism: 2, 2
- Glyoxylate and dicarboxylate metabolism: 2, 1
- Methylglyoxal Metabolism: 2, 1
- Central Metabolism: 2, 2
- Biomass and maintenance functions: 2, 3
- Amino Acid Metabolism: 2, 3
- Respiration: 2, 2
- Glycine, serine, alanine, and threonine metabolism: 2, 2
- Benzoate degradation: 1, 0
- Nucleotides: 1, 1
- Coenzymes and prosthetic groups: 1, 0
- IMP Biosynthesis: 1, 1
- Glycerolipid metabolism: 1, 1
- Purine metabolism: 1, 0
- Alternate Carbon and Nitrogen source, Amines and Polyamines Metabolism: 1, 0
- Cellulose Metabolism: 1, 0
- Other Amino Acid Metabolism: 1, 1
- Phenylacetyl-CoA pathway: 1, 0
- Fatty Acid Metabolism: 1, 0
- Phosphate and sulfur: 1, 0
- Membrane bioenergetics: 1, 1
- DGLU transport: 1, 0
- Calvin cycle/Pentose phosphate pathway: 1, 0
- Citrate cycle (TCA cycle): 1, 1
- Laminarine Metabolism: 1, 2
- Photosynthesis: 1, 1
- Energy Metabolism: 1, 2
- NAD Metabolism: 1, 1
- Nicotinate and nicotinamide metabolism: 1, 1
- Aromatic Acid Breakdown: 1, 1
- Phenylalanine metabolism: 1, 0
- Vitamins and Cofactor Biosynthesis: 1, 1
- Starch metabolism: 1, 1
- Raffinose Metabolism: 1, 2
- Secondary transporters: 1, 1
- SUCC transport: 1, 1
- FUM transport: 1, 0
- Lipopolysaccharide biosynthesis: 1, 1
- Cofactor and Prosthetic Group Metabolism: 1, 2
- Tryptophan metabolism: 1, 3

Biomass reaction Biomass reaction: 0.000215957 10-Formyltetrahydrofolate + 0.497466 L-Alanine + 0.000215957 S-Adenosyl-L-methionine + 0.286451 L-Arginine + 0.233442 L-Asparagine + 0.233442 L-Aspartate + 52.4155 ATP + 0.00504062 Calcium + 0.00504062 Chloride + 0.000557809 Coenzyme A + 9.68419e-05 Co2+ + 0.129292 CTP + 0.000686609 Cu2+ + 0.0886878 L-Cysteine + 0.0253397 DATP + 0.0261638 DCTP + 0.0261638 DGTP + 0.0253397 DTTP + 0.000215957 Flavin adenine dinucleotide oxidized + 0.00650293 Fe2+ + 0.00756142 Fe3+ + 0.254849 L-Glutamine + 0.254849 L-Glutamate + 0.59329 Glycine + 0.208303 GTP + 47.0666 H2O + 0.0917461 L-Histidine + 0.281354 L-Isoleucine + 0.189029 Potassium + 0.436303 L-Leucine + 0.332324 L-Lysine + 0.148832 L-Methionine + 0.00840103 Magnesium + 0.000215957 5,10-Methylenetetrahydrofolate + 0.000669178 Mn2+ + 9.68419e-05 Menaquinol 8 + 0.00177318 Nicotinamide adenine dinucleotide + 0.000432883 Nicotinamide adenine dinucleotide phosphate + 0.179414 L-Phenylalanine + 0.214074 L-Proline + 0.000215957 Pyridoxal 5'-phosphate + 0.000215957 Riboflavin + 0.208977 L-Serine + 0.004201 Sulfate + 0.000215957 5,6,7,8-Tetrahydrofolate + 0.000215957 Thiamine diphosphate + 0.245675 L-Threonine + 0.0550478 L-Tryptophan + 0.133541 L-Tyrosine + 0.0968419 Undecaprenyl-diphospho-N-acetylmuramoyl-(N-acetylglucosamine)-L-ala-D-glu-meso-2,6-diaminopimeloyl-D-ala-D-ala + 0.139553 UTP + 0.409798 L-Valine + 0.000330231 Zinc => 52.2462 ADP + 52.2462 H+ + 52.242 Phosphate + 0.749462 Diphosphate